Organism: Leucobacter luti. Proteins placed by automatic annotation (unreviewed entries).

Sub-pathway: 1,4-dihydroxy-2-naphthoate from chorismate
Step 2 of 7: 2-succinyl-5-enolpyruvyl-6-hydroxy-3-cyclohexene-1-carboxylic-acid synthase (EC 2.2.1.9). Genes: menD (EDF62_0078, A0A4R6S7P6), menD (EV139_2430, A0A4V6MBY9)
  isochorismate + 2-oxoglutarate + H(+) = 5-enolpyruvoyl-6-hydroxy-2-succinyl-cyclohex-3-ene-1-carboxylate + CO2 [RHEA:25593]
Step 4 of 7: o-succinylbenzoate synthase (EC 4.2.1.113). Genes: menC (EV139_2415, A0A4Q7TPJ6), menC (EDF62_0062, A0A4V3CYT2)
  (1R,6R)-6-hydroxy-2-succinyl-cyclohexa-2,4-diene-1-carboxylate = 2-succinylbenzoate + H2O [RHEA:10196]
Step 6 of 7: 1,4-dihydroxy-2-naphthoyl-CoA synthase (EC 4.1.3.36). Genes: menB (EV139_2417, A0A4Q7TPK0), menB (EDF62_0064, A0A4R6S6H6)
  2-succinylbenzoyl-CoA + H(+) = 1,4-dihydroxy-2-naphthoyl-CoA + H2O [RHEA:26562]

Pathway: 1,4-dihydroxy-2-naphthoate biosynthesis (quinol/quinone metabolism) in Leucobacter luti.
